Phenylalanine metabolism in Proteus vulgaris KCTC 2579
Subsystem of AGORA2 Proteus vulgaris KCTC 2579, a genome-scale metabolic model of Proteus vulgaris KCTC 2579, version 2.01. It holds 9 reactions and 10 genes.
Reactions are grouped by the subsystem they have in other AGORA2 strains.

1. 3-deoxy-D-arabino-heptulosonate 7-phosphate synthetase (DDPA), EC 4.1.2.15
   D-Erythrose 4-phosphate + H2O + Phosphoenolpyruvate → 2-Dehydro-3-deoxy-D-arabino-heptonate 7-phosphate + phosphate  (cytoplasm)
   Genes: unknown gene and (Proteus_vulgaris_KCTC_2579__.RAST.CDS.1470 or Proteus_vulgaris_KCTC_2579__.RAST.CDS.963) and unknown gene
   MetaNetX MNXR1486

2. 3-dehydroquinate synthase (DHQS), EC 4.2.3.4
   2-Dehydro-3-deoxy-D-arabino-heptonate 7-phosphate → 3-Dehydroquinate + phosphate  (cytoplasm)
   Genes: Proteus_vulgaris_KCTC_2579__.RAST.CDS.2939
   MetaNetX MNXR1594

3. 3-dehydroquinate dehydratase, irreversible (DHQTi), EC 4.2.1.10
   3-Dehydroquinate → 3-Dehydroshikimate + H2O  (cytoplasm)
   Genes: Proteus_vulgaris_KCTC_2579__.RAST.CDS.1958
   MetaNetX MNXR55233

4. shikimate dehydrogenase (SHK3Dr), EC 1.1.1.25
   3-Dehydroshikimate + H+ + NADPH ⇌ NADP+ + Shikimate  (cytoplasm)
   MetaNetX MNXR55917

5. shikimate kinase (SHKK), EC 2.7.1.71
   ATP + Shikimate → ADP + H+ + Shikimate 5-phosphate  (cytoplasm)
   Genes: Proteus_vulgaris_KCTC_2579__.RAST.CDS.2938
   MetaNetX MNXR4842

6. 3-phosphoshikimate 1-carboxyvinyltransferase (PSCVT), EC 2.5.1.19
   Phosphoenolpyruvate + Shikimate 5-phosphate ⇌ 5-O-(1-Carboxyvinyl)-3-phosphoshikimate + phosphate  (cytoplasm)
   Genes: Proteus_vulgaris_KCTC_2579__.RAST.CDS.1340
   MetaNetX MNXR4464

7. chorismate synthase (CHORS), EC 4.2.3.5
   5-O-(1-Carboxyvinyl)-3-phosphoshikimate → chorismate + phosphate  (cytoplasm)
   Genes: Proteus_vulgaris_KCTC_2579__.RAST.CDS.119
   MetaNetX MNXR1160

8. L-arogenate:2-oxoglutarate aminotransferase (LARGNAT), EC 2.6.1.57
   L-Arogenate + Oxaloacetate ⇌ L-aspartate + Prephenate  (cytoplasm)
   Genes: Proteus_vulgaris_KCTC_2579__.RAST.CDS.2684 or Proteus_vulgaris_KCTC_2579__.RAST.CDS.558
   MetaNetX MNXR8691

9. Phenylalanine Transaminase (PHETA1), EC 2.6.1.1, 2.6.1.42, 2.6.1.5, 2.6.1.57, 2.6.1.58, 2.6.1.9
   2-Oxoglutarate + L-phenylalanine ⇌ L-glutamate + keto-phenylpyruvate  (cytoplasm)
   Genes: Proteus_vulgaris_KCTC_2579__.RAST.CDS.2684 or (unknown gene and Proteus_vulgaris_KCTC_2579__.RAST.CDS.1388) or Proteus_vulgaris_KCTC_2579__.RAST.CDS.558
   Rhea 25155; KEGG R00694; MetaNetX MNXR102631